Csa10g003290 targets
Camelina sativa, PlantRegMap

Method: promoter motif matches that lie in conserved elements or pass the FunTFBS conservation filter

Targets with a functional binding site (FunTFBS) (28):
Csa00441s320 Csa01g001300 Csa01g005110 Csa01g009120 Csa01g041490 Csa03g030240 Csa03g032440 Csa04g067810 Csa06g044700 Csa06g047660 Csa08g038840 Csa10g028790 Csa11g051380 Csa11g064900 Csa13g011710 Csa13g041850 Csa14g004960 Csa15g009790 Csa15g013950 Csa15g029290 Csa15g084480 Csa16g020270 Csa17g016010 Csa17g016020 Csa17g090250
Csa19g003390 Csa19g011840 Csa20g039640
